# Cell wall organisation > cutin and suberin > cutin polyester biosynthesis > lysophospholipase (BDG)

Organism: Phyllostachys edulis
Source: MapMan bin assignment (PLAZA 5.0)

Genes assigned to this bin (5):
PH02Gene13024 PH02Gene14481 PH02Gene22562 PH02Gene35100 PH02Gene44188

Identifier: 21.9.5.1
Parent bin: Cell wall organisation > cutin and suberin > cutin polyester biosynthesis
